Organism: Flagellimonas nanhaiensis. Proteins placed by automatic annotation (unreviewed entries).

Sub-pathway: protein N(6)-(lipoyl)lysine from octanoyl-[acyl-carrier-protein]
Step 1 of 2: lipoyl(octanoyl) transferase (EC 2.3.1.181). Genes: lipB (DX873_07515, A0A371JNZ9)
  octanoyl-[ACP] + L-lysyl-[protein] = N(6)-octanoyl-L-lysyl-[protein] + holo-[ACP] + H(+) [RHEA:17665]
Step 2 of 2: lipoyl synthase (EC 2.8.1.8). Genes: lipA (DX873_16475, A0A371JM28)
  [[Fe-S] cluster scaffold protein carrying a second [4Fe-4S](2+) cluster] + N(6)-octanoyl-L-lysyl-[protein] + 2 oxidized [2Fe-2S]-[ferredoxin] + 2 S-adenosyl-L-methionine + 4 H(+) = [[Fe-S] cluster scaffold protein] + N(6)-[(R)-dihydrolipoyl]-L-lysyl-[protein] + 4 Fe(3+) + 2 hydrogen sulfide + 2 5'-deoxyadenosine + 2 L-methionine + 2 reduced [2Fe-2S]-[ferredoxin] [RHEA:16585]

Pathway: protein lipoylation via endogenous pathway (protein modification) in Flagellimonas nanhaiensis.
